RNA biosynthesis > transcriptional regulation > transcription factor (ELF3)
Vanilla planifolia, MapMan bin assignment (PLAZA 5.0)

Identifier: 15.5.27
Parent bin: RNA biosynthesis > transcriptional regulation

Genes assigned to this bin (3):
- HPP92_005216
- HPP92_005218
- HPP92_005219
